Lipoic acid metabolism - Pseudozyma flocculosa
KEGG pathway pfp00785
Organism: Pseudozyma flocculosa (Eukaryotes > Fungi > Basidiomycetes > Ustilaginomycetes)
Derived from the reference map by orthology, which does not show that the pathway is active here.
Class: Metabolism > Metabolism of cofactors and vitamins

[Pyruvate oxidation, pyruvate => acetyl-CoA (module M00307, complete in this genome)]
1) Pyruvate + Thiamin diphosphate => 2-(alpha-Hydroxyethyl)thiamine diphosphate. Pyruvate + Thiamin diphosphate <=> 2-(alpha-Hydroxyethyl)thiamine diphosphate + CO2 (R00014, EC 1.2.4.1). Catalysed by pyruvate dehydrogenase E1 component subunit alpha: PFL1_06451; pyruvate dehydrogenase E1 component subunit beta: PFL1_01918.
2) 2-(alpha-Hydroxyethyl)thiamine diphosphate + Enzyme N6-(lipoyl)lysine <=> [Dihydrolipoyllysine-residue acetyltransferase] S-acetyldihydrolipoyllysine + Thiamin diphosphate (R03270, EC 1.2.4.1). Catalysed by pyruvate dehydrogenase E1 component subunit alpha: PFL1_06451; pyruvate dehydrogenase E1 component subunit beta: PFL1_01918.
3) [Dihydrolipoyllysine-residue acetyltransferase] S-acetyldihydrolipoyllysine => Acetyl-CoA + Enzyme N6-(dihydrolipoyl)lysine. Acetyl-CoA + Enzyme N6-(dihydrolipoyl)lysine <=> CoA + [Dihydrolipoyllysine-residue acetyltransferase] S-acetyldihydrolipoyllysine (R02569, EC 2.3.1.12). Catalysed by pyruvate dehydrogenase E2 component (dihydrolipoyllysine-residue acetyltransferase): PFL1_03410.
  Alternative to steps 1-3: Pyruvate => Acetyl-CoA. Pyruvate + CoA + NAD+ <=> Acetyl-CoA + CO2 + NADH + H+ (R00209, EC 1.2.1.104). Catalysed by pyruvate dehydrogenase E1 component subunit alpha: PFL1_06451; pyruvate dehydrogenase E1 component subunit beta: PFL1_01918; dihydrolipoyl dehydrogenase: PFL1_01705; pyruvate dehydrogenase E2 component (dihydrolipoyllysine-residue acetyltransferase): PFL1_03410.
4) Enzyme N6-(dihydrolipoyl)lysine <=> Enzyme N6-(lipoyl)lysine. Enzyme N6-(dihydrolipoyl)lysine + NAD+ <=> Enzyme N6-(lipoyl)lysine + NADH + H+ (R07618, EC 1.8.1.4). Catalysed by dihydrolipoyl dehydrogenase: PFL1_01705.

[Glycine cleavage system (module M00621, complete in this genome)]
1) Glycine + Lipoylprotein <=> [Protein]-S8-aminomethyldihydrolipoyllysine + CO2 (R03425, EC 1.4.4.2). Catalysed by glycine cleavage system P protein (glycine dehydrogenase): PFL1_06017.
2) [Protein]-S8-aminomethyldihydrolipoyllysine + Tetrahydrofolate <=> Dihydrolipoylprotein + 5,10-Methylenetetrahydrofolate + Ammonia (R04125, EC 2.1.2.10). Catalysed by glycine cleavage system T protein (aminomethyltransferase): PFL1_05038.
3) Dihydrolipoylprotein <=> Lipoylprotein. Dihydrolipoylprotein + NAD+ <=> Lipoylprotein + NADH + H+ (R03815, EC 1.8.1.4). Catalysed by dihydrolipoyl dehydrogenase: PFL1_01705.
4) From the substrate of step 2: Glycine + Tetrahydrofolate => Ammonia + 5,10-Methylenetetrahydrofolate. Glycine + Tetrahydrofolate + NAD+ <=> 5,10-Methylenetetrahydrofolate + Ammonia + CO2 + NADH + H+ (R01221, EC 1.4.1.27). Catalysed by glycine cleavage system P protein (glycine dehydrogenase): PFL1_06017; dihydrolipoyl dehydrogenase: PFL1_01705; glycine cleavage system T protein (aminomethyltransferase): PFL1_05038; glycine cleavage system H protein: PFL1_00672.

[Lipoic acid biosynthesis, plants and bacteria, octanoyl-ACP => dihydrolipoyl-E2/H (module M00881, partly present)]
1) Octanoyl-[acp] => [Lipoyl-carrier protein E2]-N6-octanoyl-L-lysine. Reaction R12427. No gene is listed for this step.
2) [Lipoyl-carrier protein E2]-N6-octanoyl-L-lysine => Enzyme N6-(dihydrolipoyl)lysine. [Lipoyl-carrier protein E2]-N6-octanoyl-L-lysine + [Fe-S] cluster scaffold protein carrying a [4Fe-4S]2+ cluster + 2 S-Adenosyl-L-methionine + 2 Reduced [2Fe-2S] ferredoxin + 8 H+ <=> Enzyme N6-(dihydrolipoyl)lysine + [Fe-S] cluster scaffold protein + 2 Hydrogen sulfide + 4 Fe2+ + 2 L-Methionine + 2 5'-Deoxyadenosine + 2 Oxidized [2Fe-2S] ferredoxin (R12423, EC 2.8.1.8). Catalysed by lipoyl synthase: PFL1_04583.
3) From the substrate of step 1: Octanoyl-[acp] => [Glycine cleavage system H]-N6-octanoyl-L-lysine. Reaction R12428. No gene is listed for this step.
4) [Glycine cleavage system H]-N6-octanoyl-L-lysine => Dihydrolipoylprotein. [Glycine cleavage system H]-N6-octanoyl-L-lysine + [Fe-S] cluster scaffold protein carrying a [4Fe-4S]2+ cluster + 2 S-Adenosyl-L-methionine + 2 Reduced [2Fe-2S] ferredoxin + 8 H+ <=> Dihydrolipoylprotein + [Fe-S] cluster scaffold protein + 2 Hydrogen sulfide + 4 Fe2+ + 2 L-Methionine + 2 5'-Deoxyadenosine + 2 Oxidized [2Fe-2S] ferredoxin (R12424, EC 2.8.1.8). Catalysed by lipoyl synthase: PFL1_04583.

[Further reactions]
  Links Enzyme N6-(dihydrolipoyl)lysine + 2-Methylpropanoyl-CoA and [Dihydrolipoyllysine-residue (2-methylpropanoyl)transferase] S-(2-methylpropanoyl)dihydrolipoyllysine. 2-Methylpropanoyl-CoA + Enzyme N6-(dihydrolipoyl)lysine <=> CoA + [Dihydrolipoyllysine-residue (2-methylpropanoyl)transferase] S-(2-methylpropanoyl)dihydrolipoyllysine (R02662, EC 2.3.1.168). Catalysed by 2-oxoisovalerate dehydrogenase E2 component (dihydrolipoyl transacylase): PFL1_05506.
  Links Enzyme N6-(dihydrolipoyl)lysine + (S)-2-Methylbutanoyl-CoA and [Dihydrolipoyllysine-residue (2-methylpropanoyl)transferase] S-(2-methylbutanoyl)dihydrolipoyllysine. (S)-2-Methylbutanoyl-CoA + Enzyme N6-(dihydrolipoyl)lysine <=> CoA + [Dihydrolipoyllysine-residue (2-methylpropanoyl)transferase] S-(2-methylbutanoyl)dihydrolipoyllysine (R03174, EC 2.3.1.168). Catalysed by 2-oxoisovalerate dehydrogenase E2 component (dihydrolipoyl transacylase): PFL1_05506.
  Links Enzyme N6-(dihydrolipoyl)lysine + 3-Methylbutanoyl-CoA and [Dihydrolipoyllysine-residue (2-methylpropanoyl)transferase] S-(3-methylbutanoyl)dihydrolipoyllysine. 3-Methylbutanoyl-CoA + Enzyme N6-(dihydrolipoyl)lysine <=> CoA + [Dihydrolipoyllysine-residue (2-methylpropanoyl)transferase] S-(3-methylbutanoyl)dihydrolipoyllysine (R04097, EC 2.3.1.168). Catalysed by 2-oxoisovalerate dehydrogenase E2 component (dihydrolipoyl transacylase): PFL1_05506.
  2-Oxoglutarate + Thiamin diphosphate => 3-Carboxy-1-hydroxypropyl-ThPP. 2-Oxoglutarate + Thiamin diphosphate <=> 3-Carboxy-1-hydroxypropyl-ThPP + CO2 (R00621, EC 1.2.4.2). Catalysed by 2-oxoglutarate dehydrogenase E1 component: PFL1_05771.
  3-Carboxy-1-hydroxypropyl-ThPP + Enzyme N6-(lipoyl)lysine <=> [Dihydrolipoyllysine-residue succinyltransferase] S-succinyldihydrolipoyllysine + Thiamin diphosphate (R03316, EC 1.2.4.2). Catalysed by 2-oxoglutarate dehydrogenase E1 component: PFL1_05771.
  Links Thiamin diphosphate + 3-Methyl-2-oxobutanoic acid and 2-Methyl-1-hydroxypropyl-ThPP. 3-Methyl-2-oxobutanoic acid + Thiamin diphosphate <=> 2-Methyl-1-hydroxypropyl-ThPP + CO2 (R07599, EC 1.2.4.4). Catalysed by 2-oxoisovalerate dehydrogenase E1 component subunit alpha: PFL1_04852; 2-oxoisovalerate dehydrogenase E1 component subunit beta: PFL1_03906.
  Links 2-Methyl-1-hydroxypropyl-ThPP + Enzyme N6-(lipoyl)lysine and Thiamin diphosphate + [Dihydrolipoyllysine-residue (2-methylpropanoyl)transferase] S-(2-methylpropanoyl)dihydrolipoyllysine. 2-Methyl-1-hydroxypropyl-ThPP + Enzyme N6-(lipoyl)lysine <=> [Dihydrolipoyllysine-residue (2-methylpropanoyl)transferase] S-(2-methylpropanoyl)dihydrolipoyllysine + Thiamin diphosphate (R07600, EC 1.2.4.4). Catalysed by 2-oxoisovalerate dehydrogenase E1 component subunit alpha: PFL1_04852; 2-oxoisovalerate dehydrogenase E1 component subunit beta: PFL1_03906.
  Links Thiamin diphosphate + 4-Methyl-2-oxopentanoate and 3-Methyl-1-hydroxybutyl-ThPP. 4-Methyl-2-oxopentanoate + Thiamin diphosphate <=> 3-Methyl-1-hydroxybutyl-ThPP + CO2 (R07601, EC 1.2.4.4). Catalysed by 2-oxoisovalerate dehydrogenase E1 component subunit alpha: PFL1_04852; 2-oxoisovalerate dehydrogenase E1 component subunit beta: PFL1_03906.
  Links 3-Methyl-1-hydroxybutyl-ThPP + Enzyme N6-(lipoyl)lysine and Thiamin diphosphate + [Dihydrolipoyllysine-residue (2-methylpropanoyl)transferase] S-(3-methylbutanoyl)dihydrolipoyllysine. 3-Methyl-1-hydroxybutyl-ThPP + Enzyme N6-(lipoyl)lysine <=> [Dihydrolipoyllysine-residue (2-methylpropanoyl)transferase] S-(3-methylbutanoyl)dihydrolipoyllysine + Thiamin diphosphate (R07602, EC 1.2.4.4). Catalysed by 2-oxoisovalerate dehydrogenase E1 component subunit alpha: PFL1_04852; 2-oxoisovalerate dehydrogenase E1 component subunit beta: PFL1_03906.
  Links Thiamin diphosphate + (S)-3-Methyl-2-oxopentanoic acid and 2-Methyl-1-hydroxybutyl-ThPP. (S)-3-Methyl-2-oxopentanoic acid + Thiamin diphosphate <=> 2-Methyl-1-hydroxybutyl-ThPP + CO2 (R07603, EC 1.2.4.4). Catalysed by 2-oxoisovalerate dehydrogenase E1 component subunit alpha: PFL1_04852; 2-oxoisovalerate dehydrogenase E1 component subunit beta: PFL1_03906.
  Links 2-Methyl-1-hydroxybutyl-ThPP + Enzyme N6-(lipoyl)lysine and Thiamin diphosphate + [Dihydrolipoyllysine-residue (2-methylpropanoyl)transferase] S-(2-methylbutanoyl)dihydrolipoyllysine. 2-Methyl-1-hydroxybutyl-ThPP + Enzyme N6-(lipoyl)lysine <=> [Dihydrolipoyllysine-residue (2-methylpropanoyl)transferase] S-(2-methylbutanoyl)dihydrolipoyllysine + Thiamin diphosphate (R07604, EC 1.2.4.4). Catalysed by 2-oxoisovalerate dehydrogenase E1 component subunit alpha: PFL1_04852; 2-oxoisovalerate dehydrogenase E1 component subunit beta: PFL1_03906.
  [Dihydrolipoyllysine-residue succinyltransferase] S-glutaryldihydrolipoyllysine => Enzyme N6-(dihydrolipoyl)lysine + Glutaryl-CoA. Glutaryl-CoA + Enzyme N6-(dihydrolipoyl)lysine <=> CoA + [Dihydrolipoyllysine-residue succinyltransferase] S-glutaryldihydrolipoyllysine (R02571, EC 2.3.1.61). Catalysed by 2-oxoglutarate dehydrogenase E2 component (dihydrolipoamide succinyltransferase): PFL1_05902.
  [Dihydrolipoyllysine-residue succinyltransferase] S-succinyldihydrolipoyllysine => Succinyl-CoA + Enzyme N6-(dihydrolipoyl)lysine. Succinyl-CoA + Enzyme N6-(dihydrolipoyl)lysine <=> CoA + [Dihydrolipoyllysine-residue succinyltransferase] S-succinyldihydrolipoyllysine (R02570, EC 2.3.1.61). Catalysed by 2-oxoglutarate dehydrogenase E2 component (dihydrolipoamide succinyltransferase): PFL1_05902.
  (R)-Lipoate => Lipoyl-AMP. ATP + (R)-Lipoate <=> Diphosphate + Lipoyl-AMP (R07770, EC 6.3.1.20). Catalysed by lipoate---protein ligase: PFL1_01232.
  Octanoic acid => [Lipoyl-carrier protein E2]-N6-octanoyl-L-lysine. ATP + Octanoic acid + Lipoyl-carrier protein E2 <=> [Lipoyl-carrier protein E2]-N6-octanoyl-L-lysine + AMP + Diphosphate (R12429, EC 6.3.1.20). Catalysed by lipoate---protein ligase: PFL1_01232.
  (R)-Lipoate => Lipoylprotein. ATP + (R)-Lipoate + Glycine cleavage system H <=> Lipoylprotein + AMP + Diphosphate (R12433, EC 6.3.1.20). Catalysed by lipoate---protein ligase: PFL1_01232.
  Dihydrolipoate => Dihydrolipoyl-AMP. ATP + Dihydrolipoate <=> Dihydrolipoyl-AMP + Diphosphate (R12434). Catalysed by lipoate---protein ligase: PFL1_01232.
  (R)-Lipoate => Enzyme N6-(lipoyl)lysine. ATP + (R)-Lipoate + Lipoyl-carrier protein E2 <=> Enzyme N6-(lipoyl)lysine + AMP + Diphosphate (R12449, EC 6.3.1.20). Catalysed by lipoate---protein ligase: PFL1_01232.

[Modules complete in this genome]
  Glycine cleavage system (M00621)
  Pyruvate oxidation, pyruvate => acetyl-CoA (M00307)
